Pathway: Proteasome - Periplaneta americana (American cockroach)
KEGG pathway pame03050
Organism: Periplaneta americana (American cockroach) (Eukaryotes > Animals > Insects > other Insecta)
Genes are placed on KEGG's reference pathway by orthology. The organism may not use every step.
Class: Genetic Information Processing > Folding, sorting and degradation

Genes
- Rpn3 (138701372): (RefSeq) probable 26S proteasome non-ATPase regulatory subunit 3 [K03033]
- 138692262: 26S proteasome non-ATPase regulatory subunit 9 [K06693]
- Rpn5 (138701650): (RefSeq) 26S proteasome non-ATPase regulatory subunit 12 [K03035]
- Rpn6 (138701045): (RefSeq) 26S proteasome non-ATPase regulatory subunit 11 [K03036]
- Rpn7 (138707676): (RefSeq) 26S proteasome non-ATPase regulatory subunit 6 isoform X1 [K03037]
- 138711013: 26S proteasome non-ATPase regulatory subunit 6-like [K03037]
- Rpn8 (138696583): (RefSeq) 26S proteasome non-ATPase regulatory subunit 7 [K03038]
- 138696726: 26S proteasome non-ATPase regulatory subunit 13-like [K03039]
- Rpn9 (138701506): (RefSeq) 26S proteasome non-ATPase regulatory subunit 13 [K03039]
- Rpn11 (138700243): (RefSeq) 26S proteasome non-ATPase regulatory subunit 14 [K03030]
- Rpn12 (138711904): (RefSeq) 26S proteasome non-ATPase regulatory subunit 8 isoform X1 [K03031]
- Rpn10 (138705167): (RefSeq) 26S proteasome non-ATPase regulatory subunit 4 isoform X1 [K03029]
- Rpn1 (138707666): (RefSeq) 26S proteasome non-ATPase regulatory subunit 2 [K03028]
- 138709123: 26S proteasome non-ATPase regulatory subunit 2-like isoform X1 [K03028]
- Rpn2 (138713594): (RefSeq) 26S proteasome non-ATPase regulatory subunit 1 [K03032]
- Rpn13 (138715302): (RefSeq) proteasomal ubiquitin receptor ADRM1-B [K06691]
- Rpt1 (138701500): (RefSeq) 26S proteasome regulatory subunit 7 [K03061]
- Rpt2 (138709168): (RefSeq) 26S proteasome regulatory subunit 4 [K03062]
- Rpt6 (138711679): (RefSeq) 26S proteasome regulatory subunit 8 [K03066]
- Rpt4 (138696450): (RefSeq) 26S proteasome regulatory subunit 10B isoform X1 [K03064]
- Rpt5 (138700649): (RefSeq) 26S proteasome regulatory subunit 6A-B [K03065]
- 138698545: 26S proteasome regulatory subunit 6B [K03063]
- REG (138696262): (RefSeq) proteasome activator complex subunit 3 isoform X1 [K06698]
- 138699729: proteasome activator complex subunit 4B-like isoform X1 [K06699]
- 138709502: proteasome subunit alpha type-6-like [K02730; EC 3.4.25.1]
- Prosalpha2 (138697823): (RefSeq) proteasome subunit alpha type-2 [K02726; EC 3.4.25.1]
- Prosalpha3 (138695139): (RefSeq) proteasome subunit alpha type-4 [K02728; EC 3.4.25.1]
- 138696422: proteasome subunit alpha type-7-like [K02731; EC 3.4.25.1]
- Prosalpha5 (138699823): (RefSeq) proteasome subunit alpha type-5 [K02729; EC 3.4.25.1]
- Prosalpha6 (138709306): (RefSeq) proteasome subunit alpha type-1 [K02725; EC 3.4.25.1]
- Prosalpha7 (138692266): (RefSeq) proteasome subunit alpha type-3 [K02727; EC 3.4.25.1]
- Prosbeta1 (138701319): (RefSeq) proteasome subunit beta type-6 [K02738; EC 3.4.25.1]
- Prosbeta2 (138711147): (RefSeq) proteasome subunit beta type-7 [K02739; EC 3.4.25.1]
- 138695327: proteasome subunit beta type-3-like [K02735; EC 3.4.25.1]
- Prosbeta3 (138695607): (RefSeq) proteasome subunit beta type-3 [K02735; EC 3.4.25.1]
- 138703305: proteasome subunit beta type-2-like [K02734; EC 3.4.25.1]
- Prosbeta5 (138695957): (RefSeq) proteasome subunit beta type-5 [K02737; EC 3.4.25.1]
- Prosbeta6 (138711759): (RefSeq) proteasome subunit beta type-1 [K02732; EC 3.4.25.1]
- Prosbeta7 (138706794): (RefSeq) proteasome subunit beta type-4 [K02736; EC 3.4.25.1]
- 138696939: proteasome inhibitor PI31 subunit-like [K06700]
- Pomp (138696989): (RefSeq) proteasome maturation protein [K11599]
